Organism: Tripterygium wilfordii
Source: MapMan bin assignment (PLAZA 5.0)

Genes assigned to this bin (2):
- TWI31G1185
- TWI79G0359

MapMan bin: Protein modification > cysteine disulfide formation > apoplast > atypical quiescin sulfhydryl oxidase (QSOX)
Identifier: 18.12.4.1
Parent bin: Protein modification > cysteine disulfide formation > apoplast
